One subsystem of AGORA2 Enterococcus faecalis ERR1203927, a genome-scale metabolic model of Enterococcus faecalis ERR1203927, version 2.01: 12 reactions and 14 genes.

1. S-adenosylhomocysteine nucleosidase reversible, EC 3.2.2.9
   S-Adenosyl-L-homocysteine + H2O <=> Adenine + S-Ribosyl-L-homocysteine  (cytosol)
   Genes: ERR1203927.contigs.RAST.CDS.2481 and ERR1203927.contigs.RAST.CDS.2481

2. S-ribosylhomocysteine cleavage enzyme, EC 4.4.1.21
   S-Ribosyl-L-homocysteine => 4,5-dihydroxy-2,3-pentanedione + L-homocysteine  (cytosol)
   Genes: ERR1203927.contigs.RAST.CDS.2111

3. Cystathionine Beta-Synthase, EC 4.2.1.22
   L-homocysteine + L-serine => L-cystathionine + H2O  (cytosol)
   Genes: ERR1203927.contigs.RAST.CDS.1380

4. Cystathionine G-Lyase, EC 4.4.1.1
   L-cystathionine + H2O => 2-Oxobutanoate + L-cysteine + Ammonium  (cytosol)
   Genes: ERR1203927.contigs.RAST.CDS.1381

5. Cysteine Desulfhydrase, EC 4.4.1.1
   L-cysteine + H2O => Hydrogen sulfide + Ammonium + Pyruvate  (cytosol)
   Genes: ERR1203927.contigs.RAST.CDS.1381 or (ERR1203927.contigs.RAST.CDS.920 or ERR1203927.contigs.RAST.CDS.176)

6. cysteine synthase, EC 2.5.1.47
   O-Acetyl-L-serine + Hydrogen sulfide => Acetate + L-cysteine + H+  (cytosol)
   Genes: ERR1203927.contigs.RAST.CDS.772

7. cysteine synthase (Thiosulfate), EC 2.5.1.47
   O-Acetyl-L-serine + Reduced thioredoxin + thiosulfate(2-) <=> Acetate + L-cysteine + H+ + Sulfite + Oxidized thioredoxin  (cytosol)
   Genes: ERR1203927.contigs.RAST.CDS.772

8. L-methionine-S-oxide reductase, reversible, EC 1.8.4.13, 1.8.4.14
   L-Methionine Sulfoxide + Reduced thioredoxin <=> H2O + L-methionine + Oxidized thioredoxin  (cytosol)
   Genes: ERR1203927.contigs.RAST.CDS.1518

9. Methionine Adenosyltransferase, EC 2.5.1.6
   ATP + H2O + L-methionine => S-Adenosyl-L-methionine + phosphate + Diphosphate  (cytosol)
   Genes: ERR1203927.contigs.RAST.CDS.1673

10. cystathionine b-lyase, EC 4.4.1.8
   L-cystathionine + H2O => L-homocysteine + Ammonium + Pyruvate  (cytosol)
   Genes: ERR1203927.contigs.RAST.CDS.920 or ERR1203927.contigs.RAST.CDS.176

11. Serine acetyltransferase (EC 2.3.1.30)
   Acetyl-CoA + L-serine => O-Acetyl-L-serine + CoA  (cytosol)
   Genes: ERR1203927.contigs.RAST.CDS.1086

12. L-Serine Ammonia-Lyase Ec:4.3.1.17
   L-serine => Ammonium + Pyruvate  (cytosol)
   Genes: (ERR1203927.contigs.RAST.CDS.2393 or ERR1203927.contigs.RAST.CDS.1037) and (ERR1203927.contigs.RAST.CDS.2392 or ERR1203927.contigs.RAST.CDS.1038)

Genes: ERR1203927.contigs.RAST.CDS.2481, ERR1203927.contigs.RAST.CDS.1381, ERR1203927.contigs.RAST.CDS.920, ERR1203927.contigs.RAST.CDS.176, ERR1203927.contigs.RAST.CDS.772, ERR1203927.contigs.RAST.CDS.1380, ERR1203927.contigs.RAST.CDS.1673, ERR1203927.contigs.RAST.CDS.1518, ERR1203927.contigs.RAST.CDS.2111, ERR1203927.contigs.RAST.CDS.1086, ERR1203927.contigs.RAST.CDS.2393, ERR1203927.contigs.RAST.CDS.1037, ERR1203927.contigs.RAST.CDS.2392, ERR1203927.contigs.RAST.CDS.1038

Subsystem: Methionine and cysteine metabolism